One subsystem of AGORA2 Vibrio parahaemolyticus PCV08 7, a genome-scale metabolic model of Vibrio parahaemolyticus PCV08 7, version 2.01: 15 reactions and 28 genes.

1. Hexosaminidase, EC 3.2.1.52
   N,N-diacetylchitobiose + H2O <-> 2 N-acetyl-D-glucosamine  (cytosol)
   Genes: VPPCV08_RS0121570 or WP_005494033.1

2. N-Acetylglucosamine 2-Epimerase, EC 5.1.3.8
   N-acetyl-D-glucosamine <-> N-acetyl-D-mannosamine  (cytosol)
   Genes: WP_023584931.1

3. N-Acetylglucosamine Kinase, EC 2.7.1.59
   N-acetyl-D-glucosamine + ATP -> N-acetyl-D-glucosamine 6-phosphate(2-) + ADP + H+  (cytosol)

4. Phosphoacetylglucosamine Mutase, EC 5.4.2.3
   N-acetyl-D-glucosamine 6-phosphate(2-) <-> N-Acetyl-D-glucosamine 1-phosphate  (cytosol)
   Genes: WP_005456086.1 or VPPCV08_RS0103475

5. ATP:N-acetyl-D-glucosamine 1-phosphotransferase
   N-acetyl-D-glucosamine + ATP <-> N-Acetyl-D-glucosamine 1-phosphate + ADP + H+  (cytosol)
   Genes: WP_015296124.1 or VPPCV08_RS0100445

6. UDP-N-Acetylglucosamine Diphosphorylase, EC 2.7.7.23
   N-Acetyl-D-glucosamine 1-phosphate + H+ + UTP -> Diphosphate + UDP-N-acetyl-alpha-D-glucosamine(2-)  (cytosol)
   Genes: 1276919.3.1945_5_4.peg

7. UDP-N-Acetylglucosamine 4-Epimerase, EC 5.1.3.7
   UDP-N-acetyl-alpha-D-glucosamine(2-) <-> UDP-N-acetyl-D-galactosamine(2-)  (cytosol)
   Genes: VPPCV08_RS0103635 or WP_024103841.1 or WP_023585180.1 or WP_023584093.1 or VPPCV08_RS0110355 or VPPCV08_RS0114150

8. UDP-N-acetylglucosamine acyltransferase, EC 2.3.1.129
   (R)-3-Hydroxytetradecanoyl-[acyl-carrier protein] + UDP-N-acetyl-alpha-D-glucosamine(2-) <-> acyl carrier protein + UDP-3-O-(3-hydroxytetradecanoyl)-N-acetylglucosamine  (cytosol)
   Genes: WP_005456706.1 or VPPCV08_RS0104100

9. UDP-N-acetylglucosamine 1-carboxyvinyltransferase (EC 2.5.1.7)
   Phosphoenolpyruvate + UDP-N-acetyl-alpha-D-glucosamine(2-) <-> phosphate + UDP-N-acetyl-3-O-(1-carboxyvinyl)-D-glucosamine  (cytosol)
   Genes: VPPCV08_RS0118525 or WP_005455110.1

10. N-Acetylglucosamine-6-Phosphate Deacetylase, EC 3.5.1.25
   N-acetyl-D-glucosamine 6-phosphate(2-) + H2O -> Acetate + D-Glucosamine 6-phosphate  (cytosol)
   Genes: VPPCV08_RS0122785 or WP_023585939.1

11. Glucosamine-6-Phosphate Deaminase, EC 3.5.99.6
   D-Glucosamine 6-phosphate + H2O -> D-Fructose 6-phosphate + Ammonium  (cytosol)
   Genes: WP_005464933.1 or VPPCV08_RS0106860

12. Glutamine-Fructose-6-Phosphate Transaminase, EC 2.6.1.16
   D-Fructose 6-phosphate + L-glutamine -> D-Glucosamine 6-phosphate + L-glutamate  (cytosol)
   Genes: 1276919.3.2470.peg

13. CDPglucose 4,6-hydro-lyase, EC 4.2.1.45
   CDPglucose -> CDP-4-dehydro-6-deoxy-D-glucose + H2O  (cytosol)
   Genes: WP_023584306.1 or VPPCV08_RS0105835

14. UDPglucosamine 4-epimerase
   UDP-glucosamine <-> UDP-galactosamine  (cytosol)
   Genes: VPPCV08_RS0114150 or WP_023584093.1 or VPPCV08_RS0110355 or VPPCV08_RS0103635 or WP_024103841.1 or WP_023585180.1

15. Acetyl-CoA:N-acetylneuraminate 4-O-acetyltransferase
   Acetyl-CoA + N-acetylneuraminate <-> N-Acetyl-4-O-acetylneuraminate + CoA  (cytosol)
   Genes: WP_023585682.1 or WP_005486527.1 or WP_023584657.1

Subsystem: Aminosugar metabolism